# CMTM4
Organism: Homo sapiens

Predicted complexes listed under this subunit:
CMTM4, RFT1 [hu.MAP3]
LRIT3, CMTM4 [hu.MAP3]
CD7, CMTM4, RFT1 [hu.MAP3]